D-glycero-D-manno-heptose 7-phosphate biosynthesis in Arcicella rosea

Class: Carbohydrate biosynthesis. Proteins placed by automatic annotation (unreviewed entries).

Sub-pathway: D-glycero-alpha-D-manno-heptose 7-phosphate and D-glycero-beta-D-manno-heptose 7-phosphate from sedoheptulose 7-phosphate
Step 1 of 1: D-sedoheptulose-7-phosphate isomerase (EC 5.3.1.28). Genes: gmhA (HNP25_000576, A0A841ECS4)
  2 D-sedoheptulose 7-phosphate = D-glycero-alpha-D-manno-heptose 7-phosphate + D-glycero-beta-D-manno-heptose 7-phosphate [RHEA:27489]
